One subsystem of Path2Models BMID000000141456, a genome-scale metabolic model of Aspergillus clavatus (strain ATCC 1007 / CBS 513.65 / DSM 816 / NCTC 3887 / NRRL 1): 16 reactions and 12 genes.
The model assigns no subsystems; reactions are grouped by the KEGG pathway of their KEGG reaction, so a group may be only a fragment of its pathway. Arrows are two-way because the pipeline did not curate directions.

1. S-adenosyl-L-methionine:3-(all-trans-octaprenyl)benzene-1,2-diol 2-O-methyltransferase, EC 2.1.1.222, 2.1.1.64
   H(+) + 2-methoxy-6-(all-trans-octaprenyl)phenol + S-adenosyl-L-homocysteine ⇌ S-adenosyl-L-methionine + 3-(all-trans-octaprenyl)benzene-1,2-diol  (intracellular)
   Genes: ACLA_049570
   KEGG R04988

2. S-adenosyl-L-methionine:3-polyprenylcatechol 1-O-methyltransferase, EC 2.1.1.222
   H(+) + S-adenosyl-L-homocysteine + 2-Polyprenyl-6-methoxyphenol ⇌ S-adenosyl-L-methionine + 2-Polyprenyl-6-hydroxyphenol  (intracellular)
   Genes: ACLA_049570
   KEGG R08769

3. R08781, EC 2.1.1.114, 2.1.1.64
   S-adenosyl-L-homocysteine + Ubiquinone ⇌ S-adenosyl-L-methionine + 2-Polyprenyl-3-methyl-5-hydroxy-6-methoxy-1,4-benzoquinone  (intracellular)
   Genes: ACLA_049570
   KEGG R08781

4. R08775, EC 1.14.13.-
   H2O + NADP(+) + 2-Polyprenyl-3-methyl-5-hydroxy-6-methoxy-1,4-benzoquinone ⇌ H(+) + dioxygen + NADPH + 2-Polyprenyl-3-methyl-6-methoxy-1,4-benzoquinone  (intracellular)
   Genes: ACLA_092970
   KEGG R08775

5. R08774, EC 2.1.1.201
   S-adenosyl-L-homocysteine + 2-Polyprenyl-3-methyl-6-methoxy-1,4-benzoquinone ⇌ S-adenosyl-L-methionine + 2-Polyprenyl-6-methoxy-1,4-benzoquinone  (intracellular)
   Genes: ACLA_083560
   KEGG R08774

6. R08773, EC 1.14.13.-
   H2O + 2-Polyprenyl-6-methoxy-1,4-benzoquinone ⇌ dioxygen + 2-Polyprenyl-6-methoxyphenol  (intracellular)
   Genes: ACLA_051920
   KEGG R08773

7. 4-Hydroxyphenylpyruvate:oxygen oxidoreductase (hydroxylating,decarboxylating), EC 1.13.11.27
   CO(2) + homogentisate ⇌ 3-(4-hydroxyphenyl)pyruvate + dioxygen  (intracellular)
   Genes: ACLA_024080 or ACLA_090330
   KEGG R02521

8. L-tyrosine:2-oxoglutarate aminotransferase, EC 2.6.1.1, 2.6.1.5, 2.6.1.57, 2.6.1.9
   2-oxoglutarate + L-tyrosine zwitterion ⇌ 3-(4-hydroxyphenyl)pyruvate + L-glutamate  (intracellular)
   Genes: ACLA_073980 or ACLA_049610 or ACLA_068740 or ACLA_021330
   KEGG R00734

9. R04982, EC 1.14.13.-
   H2O + 2-hexaprenyl-6-methoxy-1,4-benzoquinone ⇌ dioxygen + 2-hexaprenyl-6-methoxyphenol  (intracellular)
   Genes: ACLA_051920
   KEGG R04982

10. R04984, EC 1.14.13.-
   H(+) + H2O + NADP(+) + 2-Hexaprenyl-3-methyl-5-hydroxy-6-methoxy-1,4-benzoquinone ⇌ H(+) + dioxygen + NADPH + 2-Hexaprenyl-3-methyl-6-methoxy-1,4-benzoquinone  (intracellular)
   Genes: ACLA_092970
   KEGG R04984

11. R04983, EC 2.1.1.201
   H(+) + S-adenosyl-L-homocysteine + 2-Hexaprenyl-3-methyl-6-methoxy-1,4-benzoquinone ⇌ S-adenosyl-L-methionine + 2-hexaprenyl-6-methoxy-1,4-benzoquinone  (intracellular)
   Genes: ACLA_083560
   KEGG R04983

12. R05614, EC 2.1.1.64
   H(+) + S-adenosyl-L-homocysteine + Ubiquinone-8 ⇌ S-adenosyl-L-methionine + 5-hydroxy-6-methoxy-3-methyl-2-octaprenyl-1,4-benzoquinone  (intracellular)
   Genes: ACLA_049570
   KEGG R05614

13. chorismate hydroxymutase, EC 5.4.4.2, 5.4.99.6
   chorismate(2-) ⇌ isochorismate(2-)  (intracellular)
   Genes: ACLA_062890
   KEGG R01717

14. Polyisopentenylpyrolinate:4-hydroxybenzoate nonaprenyltransferase, EC 2.5.1.-, 2.5.1.39
   H(+) + diphosphate(3-) + 4-Hydroxy-3-polyprenylbenzoate ⇌ 4-hydroxybenzoate + all-trans-Polyprenyl diphosphate  (intracellular)
   Genes: ACLA_045250
   KEGG R05000

15. R05616, EC 2.5.1.-, 2.5.1.39
   all-trans-Hexaprenyl diphosphate + 4-hydroxybenzoate ⇌ diphosphate(3-) + 3-hexaprenyl-4-hydroxybenzoate  (intracellular)
   Genes: ACLA_045250
   KEGG R05616

16. solanesyl-diphosphate:4-hydroxybenzoate nonaprenyltransferase, EC 2.5.1.39
   H(+) + diphosphate(3-) + nonaprenyl-4-hydroxybenzoate ⇌ 4-hydroxybenzoate + Solanesyl diphosphate  (intracellular)
   Genes: ACLA_045250
   KEGG R07273

Genes: ACLA_049570, ACLA_045250, ACLA_024080, ACLA_090330, ACLA_073980, ACLA_049610, ACLA_068740, ACLA_021330, ACLA_051920, ACLA_083560, ACLA_092970, ACLA_062890

Subsystem: Ubiquinone and other terpenoid-quinone biosynthesis